A KEGG organism pathway
Organism: Sanguibacter sp. HDW7 (Prokaryotes > Bacteria > Actinomycetota > Sanguibacter)
The steps and any description are KEGG's general ones. This genome's genes are matched to them by orthology.

Reactions
* L-Tryptophan => Indole. L-Tryptophan + H2O <=> Indole + Pyruvate + Ammonia (R00673, EC 4.1.99.1). Catalysed by tryptophanase: G7063_08185.
* 3-Hydroxyanthranilate => Cinnavalininate. 2 3-Hydroxyanthranilate + 4 Oxygen <=> Cinnavalininate + 2 Superoxide + 2 Hydrogen peroxide + 2 H+ (R02670, EC 1.11.1.6). Catalysed by catalase: G7063_06620.
* (Indol-3-yl)acetamide => Indole-3-acetate. (Indol-3-yl)acetamide + H2O <=> Indole-3-acetate + Ammonia (R03096, EC 3.5.1.4). Catalysed by amidase: G7063_11020.
* 2-Oxoadipate => Glutaryl-CoA. 2-Oxoadipate + CoA + NAD+ <=> Glutaryl-CoA + CO2 + NADH + H+ (R01933, EC 1.2.1.-). Catalysed by dihydrolipoyl dehydrogenase: lpdA (G7063_08870).
* Acetoacetyl-CoA => Acetyl-CoA. 2 Acetyl-CoA <=> CoA + Acetoacetyl-CoA (R00238, EC 2.3.1.9). Catalysed by acetyl-CoA C-acetyltransferase: G7063_13505.

Name of this pathway: Tryptophan metabolism - Sanguibacter sp. HDW7
KEGG pathway sanw00380
Class: Metabolism > Amino acid metabolism
